EMBL GEMs Vibrio navarrensis ATCC 51183: Cysteine Metabolism
Organism: Vibrio navarrensis ATCC 51183
14 reactions and 28 genes.
The model file names no subsystems; reactions are grouped by the subsystem or pathway that their identifiers have in BiGG, VMH, KEGG or MetaCyc, so a group may be only a fragment of its pathway.

1. Alanyl aminopeptidase (cys-gly), EC 3.4.13.18
   Cys-Gly + H2O => L-Cysteine + Glycine  (cytosol)
   Genes: EA26_RS03755 or pepB or EA26_RS04040 or pepN or pepA

2. Cysteine synthase  Thiosulfate, EC 2.5.1.47, 2.5.1.49, 4.2.99.8
   O-Acetyl-L-serine + Reduced thioredoxin + Thiosulfate <=> Acetate + L-Cysteine + H+ + Sulfite + Oxidized thioredoxin  (cytosol)
   Genes: cysK

3. Cysteine Desulfhydrase, EC 4.4.1.8
   L-Cysteine + H2O => Hydrogen sulfide + Ammonium + Pyruvate  (cytosol)
   Genes: tnaA or EA26_RS15040 or EA26_RS02030

4. Cysteine synthase, EC 2.5.1.65
   O-Acetyl-L-serine + Hydrogen sulfide => Acetate + L-Cysteine + H+  (cytosol)
   Genes: cysK or EA26_RS05410 or cysK

5. Cysteine desulfurase
   L-Cysteine => L-Alanine + Sulfur  (cytosol)
   Genes: EA26_RS03755

6. Cysteine synthase, EC 2.5.1.47, 2.5.1.65
   O-Acetyl-L-serine + Hydrogen sulfide => Acetate + L-Cysteine  (cytosol)
   Genes: cysK

7. Sulfite reductase  NADPH2, EC 1.8.1.2
   5 H+ + 3 Nicotinamide adenine dinucleotide phosphate - reduced + Sulfite => 3 H2O + Hydrogen sulfide + 3 Nicotinamide adenine dinucleotide phosphate  (cytosol)
   Genes: mioC or (WP_039423275.1 and cysI)

8. Sulfate adenyltransferase, EC 2.7.7.4
   ATP + GTP + H2O + Sulfate => Adenosine 5'-phosphosulfate + GDP + Phosphate + Diphosphate  (cytosol)
   Genes: tuf or (cysN and cysD)

9. Adenylyl-sulfate kinase, EC 2.7.1.25
   Adenosine 5'-phosphosulfate + ATP => ADP + H+ + 3'-Phosphoadenylyl sulfate  (cytosol)
   Genes: WP_039422834.1 or cysC

10. Phosphoadenylyl-sulfate reductase (thioredoxin), EC 1.8.4.8
   3'-Phosphoadenylyl sulfate + Reduced thioredoxin => 2 H+ + Adenosine 3',5'-bisphosphate + Sulfite + Oxidized thioredoxin  (cytosol)
   Genes: trxA or EA26_RS02455 or trxC or (trxA and EA26_RS02455) or (EA26_RS02455 and trxC)

11. 3',5'-bisphosphate nucleotidase, EC 3.1.3.7
   H2O + Adenosine 3',5'-bisphosphate => AMP + Phosphate  (cytosol)
   Genes: cysQ

12. Phosphoadenylyl-sulfate reductase (glutaredoxin), EC 1.8.4.8
   Glutaredoxin (reduced) + 3'-Phosphoadenylyl sulfate => Glutaredoxin (oxidized) + 2 H+ + Adenosine 3',5'-bisphosphate + Sulfite  (cytosol)
   Genes: EA26_RS02455 or EA26_RS12460 or EA26_RS14870 or EA26_RS15910 or (EA26_RS02455 and grxB) or (EA26_RS02455 and EA26_RS12460) or (EA26_RS02455 and EA26_RS14870) or (EA26_RS02455 and EA26_RS15910)

13. Serine O-acetyltransferase, EC 2.3.1.30
   Acetyl-CoA + L-Serine <=> O-Acetyl-L-serine + Coenzyme A  (cytosol)
   Genes: cysE

14. O-acetyl-L-serine sulfhydrylase, EC 2.5.1.47
   O-Acetyl-L-serine + Thiosulfate => Acetate + S-Sulfo-L-cysteine  (cytosol)
   Genes: cysK or fliI